Organism: Candidatus Ruthia endofausta. Proteins placed by automatic annotation (unreviewed entries).

Sub-pathway: L-valine from pyruvate
Step 1 of 4: acetolactate synthase (EC 2.2.1.6). Genes: ilvB (HUE58_01805, A0A6N0HNS8)
  2 pyruvate + H(+) = (2S)-2-acetolactate + CO2 [RHEA:25249]
Step 2 of 4: ketol-acid reductoisomerase (NADP(+)) (EC 1.1.1.86); ketol-acid reductoisomerase [NAD(P)(+)] (EC 1.1.1.383). Genes: ilvC (HUE58_01815, A0A6N0HNJ4)
  (2R)-2,3-dihydroxy-3-methylbutanoate + NADP(+) = (2S)-2-acetolactate + NADPH + H(+) [RHEA:22068]
  (2R,3R)-2,3-dihydroxy-3-methylpentanoate + NADP(+) = (S)-2-ethyl-2-hydroxy-3-oxobutanoate + NADPH + H(+) [RHEA:13493]
Step 3 of 4: dihydroxy-acid dehydratase (EC 4.2.1.9). Genes: ilvD (HUE58_02410, A0A6N0HP18)
  (2R,3R)-2,3-dihydroxy-3-methylpentanoate = (S)-3-methyl-2-oxopentanoate + H2O [RHEA:27694]
  (2R)-2,3-dihydroxy-3-methylbutanoate = 3-methyl-2-oxobutanoate + H2O [RHEA:24809]
Step 4 of 4: branched-chain-amino-acid transaminase (EC 2.6.1.42). Genes: ilvE (HUE58_02765, A0A6N0HP45)
  L-isoleucine + 2-oxoglutarate = (S)-3-methyl-2-oxopentanoate + L-glutamate [RHEA:24801]
  L-leucine + 2-oxoglutarate = 4-methyl-2-oxopentanoate + L-glutamate [RHEA:18321]
  L-valine + 2-oxoglutarate = 3-methyl-2-oxobutanoate + L-glutamate [RHEA:24813]

Pathway: L-valine biosynthesis (amino-acid biosynthesis) in Candidatus Ruthia endofausta.
